DNA replication - Erwinia billingiae
KEGG pathway ebi03030
Organism: Erwinia billingiae (Prokaryotes > Bacteria > Enterobacteria > Erwinia)
Derived from the reference map by orthology, which does not show that the pathway is active here.
Class: Genetic Information Processing > Replication and repair

Genes
- holE (EbC_24870): DNA polymerase III theta subunit [K02345; EC 2.7.7.7]
- EbC_pEb10200150: putative DNA polymerase [K02345; EC 2.7.7.7]
- dnaQ (EbC_08490): DNA polymerase III epsilon subunit [K02342; EC 2.7.7.7]
- dnaE (EbC_08250): DNA polymerase III subunit alpha [K02337; EC 2.7.7.7]
- dnaX (EbC_10440): DNA polymerase III subunit tau [K02343; EC 2.7.7.7]
- holB (EbC_16610): DNA polymerase III, delta\' subunit [K02341; EC 2.7.7.7]
- holA (EbC_12520): DNA polymerase III, delta subunit [K02340; EC 2.7.7.7]
- holD (EbC_05730): DNA polymerase III, psi subunit [K02344; EC 2.7.7.7]
- holC (EbC_39680): DNA polymerase III, chi subunit [K02339; EC 2.7.7.7]
- dnaN (EbC_45650): DNA polymerase III subunit beta [K02338; EC 2.7.7.7]
- dnaB (EbC_03160): Replicative DNA helicase [K02314; EC 5.6.2.3]
- EbC_pEb10200790: Replicative DNA helicase [K02314; EC 5.6.2.3]
- dnaG (EbC_38790): DNA primase [K02316; EC 2.7.7.101]
- ssb (EbC_pEb10200700): Single-stranded DNA-binding protein [K03111]
- ssb (EbC_03340): Single-stranded DNA-binding protein [K03111]
- rnhB (EbC_08240): Ribonuclease HII [K03470; EC 3.1.26.4]
- polA (EbC_00260): DNA polymerase I [K02335; EC 2.7.7.7]
- EbC_00470: Putative NAD-dependent DNA ligase [K01972; EC 6.5.1.2]
- ligA (EbC_32700): DNA ligase [K01972; EC 6.5.1.2]
